# Valine, leucine and isoleucine degradation - Halorarum salinum
KEGG pathway halu00280
Organism: Halorarum salinum (Prokaryotes > Archaea > Methanobacteriota > Halorarum)
Derived from the reference map by orthology, which does not show that the pathway is active here.
Class: Metabolism > Amino acid metabolism

## Propanoyl-CoA metabolism, propanoyl-CoA => succinyl-CoA (module M00741, complete in this genome)
1. Propanoyl-CoA => (S)-Methylmalonyl-CoA. ATP + Propanoyl-CoA + HCO3- <=> ADP + Orthophosphate + (S)-Methylmalonyl-CoA (R01859, EC 6.4.1.3). Catalysed by acetyl-CoA/propionyl-CoA/long-chain acyl-CoA carboxylase, biotin carboxylase, biotin carboxyl carrier protein: HUG12_13740; acetyl-CoA/propionyl-CoA carboxylase carboxyl transferase subunit: HUG12_13760; acetyl-CoA/propionyl-CoA carboxylase, PccX subunit: HUG12_13755.
2. (S)-Methylmalonyl-CoA <=> (R)-Methylmalonyl-CoA. (R)-Methylmalonyl-CoA <=> (S)-Methylmalonyl-CoA (R02765, EC 5.1.99.1). Catalysed by methylmalonyl-CoA/ethylmalonyl-CoA epimerase: mce (HUG12_10265).
3. (R)-Methylmalonyl-CoA <=> Succinyl-CoA (R00833, EC 5.4.99.2). Catalysed by methylmalonyl-CoA mutase, N-terminal domain: HUG12_10260, HUG12_01850; methylmalonyl-CoA mutase, C-terminal domain: HUG12_17610.

## Further reactions
  L-Leucine <=> 4-Methyl-2-oxopentanoate. L-Leucine + 2-Oxoglutarate <=> 4-Methyl-2-oxopentanoate + L-Glutamate (R01090, EC 2.6.1.42). Catalysed by branched-chain amino acid aminotransferase: HUG12_17995, HUG12_02725.
  Enzyme N6-(dihydrolipoyl)lysine => Enzyme N6-(lipoyl)lysine. Enzyme N6-(dihydrolipoyl)lysine + NAD+ <=> Enzyme N6-(lipoyl)lysine + NADH + H+ (R07618, EC 1.8.1.4). Catalysed by dihydrolipoyl dehydrogenase: lpdA (HUG12_03415).
  3-Methylbutanoyl-CoA => 3-Methylcrotonyl-CoA. 3-Methylbutanoyl-CoA + FAD <=> 3-Methylcrotonyl-CoA + FADH2 (R04095, EC 1.3.8.7). Catalysed by acyl-CoA dehydrogenase: HUG12_17975, HUG12_20370, HUG12_10715.
  (S)-2-Methylbutanoyl-CoA => 2-Methylbut-2-enoyl-CoA. (S)-2-Methylbutanoyl-CoA + Acceptor <=> 2-Methylbut-2-enoyl-CoA + Reduced acceptor (R03172, EC 1.3.8.1, 1.3.8.7). Catalysed by butyryl-CoA dehydrogenase: HUG12_20045; acyl-CoA dehydrogenase: HUG12_17975, HUG12_20370, HUG12_10715.
  2-Methylacetoacetyl-CoA => Propanoyl-CoA + Acetyl-CoA. Propanoyl-CoA + Acetyl-CoA <=> CoA + 2-Methylacetoacetyl-CoA (R00927, EC 2.3.1.16). Catalysed by acetyl-CoA acyltransferase: HUG12_05785.
  Acetyl-CoA <=> Acetoacetyl-CoA. 2 Acetyl-CoA <=> CoA + Acetoacetyl-CoA (R00238, EC 2.3.1.16, 2.3.1.9). Catalysed by acetyl-CoA C-acetyltransferase: HUG12_13440, HUG12_17630, HUG12_19855, HUG12_20205; acetyl-CoA acyltransferase: HUG12_05785.
  Acetyl-CoA + Acetoacetyl-CoA => (S)-3-Hydroxy-3-methylglutaryl-CoA. (S)-3-Hydroxy-3-methylglutaryl-CoA + CoA <=> Acetyl-CoA + H2O + Acetoacetyl-CoA (R01978, EC 2.3.3.10). Catalysed by hydroxymethylglutaryl-CoA synthase: HUG12_15245, HUG12_20210.
  2-Methylpropanoyl-CoA => 2-Methylprop-2-enoyl-CoA. 2-Methylpropanoyl-CoA + Acceptor <=> 2-Methylprop-2-enoyl-CoA + Reduced acceptor (R02661, EC 1.3.8.1, 1.3.8.7). Catalysed by butyryl-CoA dehydrogenase: HUG12_20045; acyl-CoA dehydrogenase: HUG12_17975, HUG12_20370, HUG12_10715.
  (S)-Methylmalonate semialdehyde => Methylmalonate. (S)-Methylmalonate semialdehyde + NAD+ + H2O <=> Methylmalonate + NADH + H+ (R03869, EC 1.2.1.3). Catalysed by aldehyde dehydrogenase (NAD+): HUG12_08075, HUG12_18215, HUG12_20435, HUG12_00550.
  L-Valine <=> 3-Methyl-2-oxobutanoic acid. L-Valine + 2-Oxoglutarate <=> 3-Methyl-2-oxobutanoic acid + L-Glutamate (R01214, EC 2.6.1.42). Catalysed by branched-chain amino acid aminotransferase: HUG12_17995, HUG12_02725.
  L-Isoleucine <=> (S)-3-Methyl-2-oxopentanoic acid. L-Isoleucine + 2-Oxoglutarate <=> (S)-3-Methyl-2-oxopentanoic acid + L-Glutamate (R02199, EC 2.6.1.42). Catalysed by branched-chain amino acid aminotransferase: HUG12_17995, HUG12_02725.

## Compounds on the reference map, across all species
Acetyl-CoA; Thiamin diphosphate; Succinyl-CoA; Propanoyl-CoA; L-Leucine; 3-Methyl-2-oxobutanoic acid; Acetoacetate; L-Valine; 4-Methyl-2-oxopentanoate; Acetoacetyl-CoA; 2-Methyl-3-oxopropanoate; (S)-3-Hydroxy-3-methylglutaryl-CoA; L-Isoleucine; 2-Methylpropanoyl-CoA; (S)-3-Methyl-2-oxopentanoic acid; (S)-Methylmalonyl-CoA; (R)-3-Amino-2-methylpropanoate; (R)-Methylmalonyl-CoA; Methylmalonate; 3-Methylbutanoyl-CoA; 3-Methylcrotonyl-CoA; 3-Methylglutaconyl-CoA; L-3-Aminoisobutanoate; 2-Methylacetoacetyl-CoA; 2-Methylbut-2-enoyl-CoA; 2-Methylprop-2-enoyl-CoA; (2S,3S)-3-Hydroxy-2-methylbutanoyl-CoA; Branched chain fatty acid; 3-Hydroxyisovaleryl-CoA; (S)-3-Hydroxyisobutyryl-CoA; (S)-3-Hydroxyisobutyrate; (S)-Methylmalonate semialdehyde; Enzyme N6-(lipoyl)lysine; Enzyme N6-(dihydrolipoyl)lysine; 3-Methyl-1-hydroxybutyl-ThPP; [Dihydrolipoyllysine-residue (2-methylpropanoyl)transferase] S-(3-methylbutanoyl)dihydrolipoyllysine; 2-Methyl-1-hydroxypropyl-ThPP; [Dihydrolipoyllysine-residue (2-methylpropanoyl)transferase] S-(2-methylpropanoyl)dihydrolipoyllysine; 2-Methyl-1-hydroxybutyl-ThPP; [Dihydrolipoyllysine-residue (2-methylpropanoyl)transferase] S-(2-methylbutanoyl)dihydrolipoyllysine; (S)-2-Methylbutanoyl-CoA; 3-Hydroxyisovalerate

## Modules complete in this genome
  Propanoyl-CoA metabolism, propanoyl-CoA => succinyl-CoA (M00741)

## Related pathways
  Citrate cycle (TCA cycle); Pyrimidine metabolism; Valine, leucine and isoleucine biosynthesis; Propanoate metabolism; Terpenoid backbone biosynthesis
